Organism: Marinomonas spartinae. Proteins placed by automatic annotation (unreviewed entries).

Sub-pathway: sulfite from sulfate
Step 1 of 3: sulfate adenylyltransferase (EC 2.7.7.4). Genes: cysD (MSP8886_02958, A0A1A8TJV0), cysN (MSP8886_02957, A0A1A8TLY1)
  sulfate + ATP + H(+) = adenosine 5'-phosphosulfate + diphosphate [RHEA:18133]

Pathway: hydrogen sulfide biosynthesis (sulfur metabolism) in Marinomonas spartinae.
